Organism: Dromas ardeola. Proteins placed by automatic annotation (unreviewed entries).

Sub-pathway: (R)-lactate from methylglyoxal
Step 1 of 2: lactoylglutathione lyase (EC 4.4.1.5). Genes: Glo1 (DROARD_R01256, A0A7K5X5U5)
  (R)-S-lactoylglutathione = methylglyoxal + glutathione [RHEA:19069]

Pathway: methylglyoxal degradation (secondary metabolite metabolism) in Dromas ardeola.
